FAD biosynthesis in Uria aalge

Class: Cofactor biosynthesis. Proteins placed by automatic annotation (unreviewed entries).

Sub-pathway: FAD from FMN
Step 1 of 1: FAD synthase (EC 2.7.7.2). Genes: Flad1 (URIAAL_R00886, A0A7L3ULZ2)
  FMN + ATP + H(+) = FAD + diphosphate [RHEA:17237]
